A KEGG organism pathway
Organism: Gluconobacter sphaericus (Prokaryotes > Bacteria > Alphaproteobacteria > Gluconobacter)
Genes are placed on KEGG's reference pathway by orthology. The organism may not use every step.

[Reaction sequence 1]
(1) L-Glutamate => L-Glutamyl 5-phosphate. ATP + L-Glutamate <=> ADP + L-Glutamyl 5-phosphate (R00239, EC 2.7.2.11). Catalysed by glutamate 5-kinase: IGS75_00900.
(2) L-Glutamyl 5-phosphate => L-Glutamate 5-semialdehyde. L-Glutamate 5-semialdehyde + Orthophosphate + NADP+ <=> L-Glutamyl 5-phosphate + NADPH + H+ (R03313, EC 1.2.1.41). Catalysed by glutamate-5-semialdehyde dehydrogenase: IGS75_06405.
(3) L-Glutamate 5-semialdehyde <=> (S)-1-Pyrroline-5-carboxylate. L-Glutamate 5-semialdehyde <=> (S)-1-Pyrroline-5-carboxylate + H2O (R03314). Non-enzymatic.
(4) (S)-1-Pyrroline-5-carboxylate <=> L-Proline. L-Proline + NADP+ <=> (S)-1-Pyrroline-5-carboxylate + NADPH + H+ (R01251, EC 1.5.1.2). Catalysed by pyrroline-5-carboxylate reductase: IGS75_06340.

[Reaction sequence 2]
(1) L-Arginine => L-Ornithine. L-Arginine + H2O <=> L-Ornithine + Urea (R00551, EC 3.5.3.1). Catalysed by arginase: rocF (IGS75_08755).
(2) L-Ornithine => Putrescine. L-Ornithine <=> Putrescine + CO2 (R00670, EC 4.1.1.17). Catalysed by ornithine decarboxylase: IGS75_02685.

[Reaction sequence 3]
(1) L-Proline => (S)-1-Pyrroline-5-carboxylate. L-Proline + Quinone <=> (S)-1-Pyrroline-5-carboxylate + Hydroquinone (R01253, EC 1.5.5.2). Catalysed by RHH-type transcriptional regulator, proline utilization regulon repressor / proline dehydrogenase / delta 1-pyrroline-5-carboxylate dehydrogenase: putA (IGS75_11920).
(2) (S)-1-Pyrroline-5-carboxylate <=> L-Glutamate 5-semialdehyde. L-Glutamate 5-semialdehyde <=> (S)-1-Pyrroline-5-carboxylate + H2O (R03314). Non-enzymatic.
(3) L-Glutamate 5-semialdehyde => L-Glutamate. L-Glutamate 5-semialdehyde + NADP+ + H2O <=> L-Glutamate + NADPH + H+ (R13148, EC 1.2.1.88). Catalysed by RHH-type transcriptional regulator, proline utilization regulon repressor / proline dehydrogenase / delta 1-pyrroline-5-carboxylate dehydrogenase: putA.

[Reaction sequence 4 (genes listed for only part of it)]
(1) L-Arginine => Agmatine. Reaction R00566. No gene is listed for this step.
(2) Agmatine => Putrescine. Reaction R01157. No gene is listed for this step.
(3) New starting compound: S-Adenosyl-L-methionine => S-Adenosylmethioninamine. S-Adenosyl-L-methionine + H+ <=> S-Adenosylmethioninamine + CO2 (R00178, EC 4.1.1.50). Catalysed by S-adenosylmethionine decarboxylase: speD (IGS75_06115).
(4) S-Adenosylmethioninamine + Putrescine => Spermidine. S-Adenosylmethioninamine + Putrescine <=> 5'-Methylthioadenosine + Spermidine (R01920, EC 2.5.1.16). Catalysed by spermidine synthase: speE (IGS75_06120).

[Further reactions]
(S)-1-Pyrroline-5-carboxylate <=> L-Proline. L-Proline + NAD+ <=> (S)-1-Pyrroline-5-carboxylate + NADH + H+ (R01248, EC 1.5.1.2). Catalysed by pyrroline-5-carboxylate reductase: IGS75_06340.
Octopine => L-Arginine. Octopine + H2O + Acceptor <=> L-Arginine + Pyruvate + Reduced acceptor (R12707). Catalysed by octopine oxidase subunit A: IGS75_07485.
Creatinine <=> Creatine. Creatinine + H2O <=> Creatine (R01884, EC 3.5.2.10). Catalysed by creatinine amidohydrolase: IGS75_04930.
N-Methylhydantoin <=> N-Carbamoylsarcosine. ATP + N-Methylhydantoin + 2 H2O <=> ADP + Orthophosphate + N-Carbamoylsarcosine (R03187, EC 3.5.2.14). Catalysed by N-methylhydantoinase A: IGS75_07540; N-methylhydantoinase B: IGS75_07530.
L-Glutamate 5-semialdehyde => L-Glutamate. L-Glutamate 5-semialdehyde + NAD+ + H2O <=> L-Glutamate + NADH + H+ (R00245, EC 1.2.1.88). Catalysed by RHH-type transcriptional regulator, proline utilization regulon repressor / proline dehydrogenase / delta 1-pyrroline-5-carboxylate dehydrogenase: putA.
(S)-1-Pyrroline-5-carboxylate => L-Glutamate. (S)-1-Pyrroline-5-carboxylate + NAD+ + 2 H2O <=> L-Glutamate + NADH + H+ (R00707, EC 1.2.1.88). Catalysed by RHH-type transcriptional regulator, proline utilization regulon repressor / proline dehydrogenase / delta 1-pyrroline-5-carboxylate dehydrogenase: putA.
L-1-Pyrroline-3-hydroxy-5-carboxylate => Hydroxyproline. Hydroxyproline + NAD+ <=> L-1-Pyrroline-3-hydroxy-5-carboxylate + NADH + H+ (R03291, EC 1.5.1.2). Catalysed by pyrroline-5-carboxylate reductase: IGS75_06340.
L-1-Pyrroline-3-hydroxy-5-carboxylate => Hydroxyproline. Hydroxyproline + NADP+ <=> L-1-Pyrroline-3-hydroxy-5-carboxylate + NADPH + H+ (R03293, EC 1.5.1.2). Catalysed by pyrroline-5-carboxylate reductase: IGS75_06340.
L-4-Hydroxyglutamate semialdehyde => L-erythro-4-Hydroxyglutamate. L-erythro-4-Hydroxyglutamate + NADH + H+ <=> L-4-Hydroxyglutamate semialdehyde + NAD+ + H2O (R05051, EC 1.2.1.88). Catalysed by RHH-type transcriptional regulator, proline utilization regulon repressor / proline dehydrogenase / delta 1-pyrroline-5-carboxylate dehydrogenase: putA.
L-erythro-4-Hydroxyglutamate => (4R)-4-Hydroxy-2-oxoglutarate. L-erythro-4-Hydroxyglutamate + 2-Oxoglutarate <=> (4R)-4-Hydroxy-2-oxoglutarate + L-Glutamate (R05052, EC 2.6.1.1). Catalysed by aspartate aminotransferase: IGS75_01135, IGS75_01140, IGS75_07630.
L-1-Pyrroline-3-hydroxy-5-carboxylate => L-erythro-4-Hydroxyglutamate. L-1-Pyrroline-3-hydroxy-5-carboxylate + NAD+ + 2 H2O <=> L-erythro-4-Hydroxyglutamate + NADH + H+ (R04444, EC 1.2.1.88). Catalysed by RHH-type transcriptional regulator, proline utilization regulon repressor / proline dehydrogenase / delta 1-pyrroline-5-carboxylate dehydrogenase: putA.
L-1-Pyrroline-3-hydroxy-5-carboxylate => L-erythro-4-Hydroxyglutamate. L-1-Pyrroline-3-hydroxy-5-carboxylate + NADP+ + 2 H2O <=> L-erythro-4-Hydroxyglutamate + NADPH + H+ (R04445, EC 1.2.1.88). Catalysed by RHH-type transcriptional regulator, proline utilization regulon repressor / proline dehydrogenase / delta 1-pyrroline-5-carboxylate dehydrogenase: putA.
L-Ornithine <=> L-Proline. L-Ornithine <=> L-Proline + Ammonia (R00671, EC 4.3.1.12). Catalysed by ornithine cyclodeaminase: IGS75_08750.

This pathway is Arginine and proline metabolism - Gluconobacter sphaericus.
KEGG pathway gsp00330
Class: Metabolism > Amino acid metabolism

[Modules complete in this genome]
Polyamine biosynthesis, arginine => ornithine => putrescine (M00134)
Proline biosynthesis, glutamate => proline (M00015)
Proline degradation, proline => glutamate (M00970)
